LOC_Os02g10080 targets (part 3 of 3)
Oryza sativa Japonica Group, PlantRegMap

Genes with the motif in their promoter, continued:
LOC_Os01g58620, LOC_Os04g14870, LOC_Os09g10820, LOC_Os01g16520, LOC_Os10g35540, LOC_Os01g59265, LOC_Os03g36470, LOC_Os05g48800, LOC_Os02g20500, LOC_Os01g16950, LOC_Os11g27560, LOC_Os09g33710, LOC_Os05g41860, LOC_Os07g29600, LOC_Os01g08010, LOC_Os01g04190, LOC_Os06g22650, LOC_Os01g47680, LOC_Os10g31820, LOC_Os10g37850, LOC_Os09g22420, LOC_Os02g39910, LOC_Os07g31100, LOC_Os04g57620, LOC_Os02g30490,
LOC_Os03g17164, LOC_Os02g37830, LOC_Os01g31980, LOC_Os01g21250, LOC_Os05g12560, LOC_Os07g09060, LOC_Os09g23280, LOC_Os03g60350, LOC_Os09g32992, LOC_Os05g12790, LOC_Os10g15320, LOC_Os03g13860, LOC_Os11g04240, LOC_Os08g20180, LOC_Os12g21770, LOC_Os04g49394, LOC_Os01g48700, LOC_Os05g27170, LOC_Os06g05240, LOC_Os04g33080, LOC_Os01g72140, LOC_Os08g16570, LOC_Os04g29800, LOC_Os01g10660, LOC_Os11g05990,
LOC_Os07g45860, LOC_Os02g36520, LOC_Os11g31320, LOC_Os07g01090, LOC_Os02g39000, LOC_Os02g09460, LOC_Os06g16300, LOC_Os06g27950, LOC_Os12g12620, LOC_Os11g15560, LOC_Os10g17740, LOC_Os11g01010, LOC_Os10g39780, LOC_Os12g36210, LOC_Os03g57100, LOC_Os03g31546, LOC_Os05g08854, LOC_Os12g29940, LOC_Os02g05910, LOC_Os10g30880, LOC_Os06g51084, LOC_Os05g04770, MYBS2, LOC_Os10g04090, LOC_Os03g42464,
LOC_Os03g55014, LOC_Os02g05130, LOC_Os12g42270, LOC_Os01g73400, LOC_Os03g06690, LOC_Os02g45660, LOC_Os10g06500, LOC_Os09g25430, LOC_Os01g70730, LOC_Os10g41930, LOC_Os12g38220, LOC_Os08g32220, LOC_Os11g19149, LOC_Os06g06880, LOC_Os02g01980, LOC_Os02g03040, LOC_Os06g48270, LOC_Os08g22149, LOC_Os06g07380, LOC_Os02g08530, LOC_Os09g27420, LOC_Os12g16870, LOC_Os07g32530, LOC_Os03g02560, LOC_Os01g09246,
LOC_Os10g34390, LOC_Os04g50970, LOC_Os12g01355, LOC_Os08g42000, LOC_Os01g09410, LOC_Os03g58530, LOC_Os11g22130, LOC_Os02g19180, LOC_Os05g04940, LOC_Os09g10130, LOC_Os05g15070, LOC_Os02g35700, LOC_Os05g51500, LOC_Os04g21080, LOC_Os05g17630, LOC_Os07g05780, LOC_Os12g14374, LOC_Os10g35580, LOC_Os05g39020, LOC_Os02g51380, LOC_Os06g30740, LOC_Os05g43340, LOC_Os02g57880, LOC_Os04g29660, LOC_Os02g15850,
LOC_Os10g27350, LOC_Os03g27800, LOC_Os05g15710, LOC_Os12g01370, LOC_Os09g39400, LOC_Os09g38600, LOC_Os05g48870, LOC_Os02g53430, LOC_Os05g29990, LOC_Os04g47555, LOC_Os02g04690, LOC_Os06g35140, LOC_Os12g32440, LOC_Os08g39350, LOC_Os03g45420, LOC_Os06g24250, LOC_Os04g42230, LOC_Os11g48090, LOC_Os09g36910, LOC_Os05g46490, LOC_Os12g31710, LOC_Os04g12440, LOC_Os10g22050, LOC_Os08g15430, LOC_Os02g14720,
LOC_Os07g08540, ChrUn.fgenesh.gene.72, LOC_Os11g35240, LOC_Os03g15550, LOC_Os02g04945, LOC_Os04g01520, LOC_Os08g09320, LOC_Os04g28570, GLYI-11, LOC_Os11g13930, LOC_Os01g45960, LOC_Os05g18810, LOC_Os09g04400, LOC_Os04g57270, LOC_Os08g33200, LOC_Os11g01320, LOC_Os03g07390, LOC_Os03g45390, LOC_Os05g29750, LOC_Os02g19970, LOC_Os02g09190, LOC_Os10g42500, LOC_Os03g05800, LOC_Os09g26690, LOC_Os11g02230,
LOC_Os08g37630, LOC_Os03g32720, LOC_Os05g11890, LOC_Os01g57260, LOC_Os11g05860, LOC_Os11g36620, LOC_Os04g39020, LOC_Os09g25314, LOC_Os11g19360, LOC_Os03g48140, LOC_Os12g25160, LOC_Os05g42060, LOC_Os03g29660, LOC_Os06g03850, LOC_Os05g48489, LOC_Os07g26940, LOC_Os06g15410, LOC_Os10g40000, LOC_Os08g06360, LOC_Os12g39830, LOC_Os05g25420, LOC_Os04g56500, LOC_Os03g17174, LOC_Os03g12170, LOC_Os02g49870,
LOC_Os02g04650, LOC_Os12g09250, LOC_Os06g03350, LOC_Os06g13360, LOC_Os11g05556, LOC_Os01g37560, LOC_Os04g33770, LOC_Os07g14290, LOC_Os03g30880, LOC_Os10g13810, LOC_Os07g36430, LOC_Os09g17970, LOC_Os05g49480, LOC_Os09g10109, LOC_Os08g07810, LOC_Os11g42980, LOC_Os01g10680, LOC_Os02g39930, LOC_Os03g29170, LOC_Os12g13120, LOC_Os12g24084, LOC_Os10g04240, LOC_Os02g02550, LOC_Os12g29540, LOC_Os10g03360,
LOC_Os06g06430, LOC_Os10g03440, LOC_Os06g35200, LOC_Os06g08810, LOC_Os09g17049, LOC_Os02g39430, LOC_Os11g44950, LOC_Os07g15480, LOC_Os05g40890, LOC_Os04g52640, LOC_Os08g18810, LOC_Os01g21500, LOC_Os09g14930, LOC_Os05g11860, LOC_Os09g11310, LOC_Os03g24900, LOC_Os08g25390, LOC_Os01g38190, LOC_Os05g49980, LOC_Os08g30140, LOC_Os04g29350, LOC_Os03g22230, LOC_Os08g44290, LOC_Os05g05020, LOC_Os08g15149,
LOC_Os05g08470, ChrUn.fgenesh.gene.67, LOC_Os07g19090, LOC_Os02g10430, LOC_Os09g29100, LOC_Os04g39140, LOC_Os02g30450, LOC_Os02g37834, LOC_Os05g20870, LOC_Os03g08170, LOC_Os02g48740, LOC_Os08g14000, LOC_Os12g10830, LOC_Os07g02420, LOC_Os05g01780, LOC_Os07g35350, LOC_Os08g28230, LOC_Os02g08520, LOC_Os07g42970, LOC_Os06g39718, LOC_Os08g17440, LOC_Os06g50350, LOC_Os06g15350, LOC_Os12g35340, LOC_Os08g22284,
LOC_Os01g62520, LOC_Os09g20440, LOC_Os06g27790, LOC_Os03g16060, LOC_Os03g01750, LOC_Os04g30370, LOC_Os04g37690, LOC_Os12g10260, LOC_Os05g29930, LOC_Os10g18410, LOC_Os05g31254, LOC_Os03g59040, LOC_Os08g07710, LOC_Os02g51490, LOC_Os03g24339, LOC_Os04g39880, LOC_Os01g10250, LOC_Os07g08630, LOC_Os09g17270, LOC_Os01g52180, LOC_Os06g44360, LOC_Os08g03020, LOC_Os03g35490, LOC_Os11g26890, LOC_Os10g41730,
LOC_Os08g39500, LOC_Os07g24370, LOC_Os07g41820, LOC_Os05g03339, LOC_Os08g37890, LOC_Os02g51160, LOC_Os01g52140, LOC_Os03g58190, LOC_Os05g32800, LOC_Os08g11599, LOC_Os04g24430, LOC_Os01g27720, LOC_Os01g10690, LOC_Os02g45480, LOC_Os12g26020, LOC_Os10g21190, LOC_Os06g46990, LOC_Os12g40270, LOC_Os12g10400, LOC_Os08g31700, LOC_Os12g03390, LOC_Os11g17390, LOC_Os03g50030, LOC_Os06g33770, LOC_Os10g40806,
NAL1, LOC_Os09g31090, LOC_Os06g49505, LOC_Os07g20290, LOC_Os12g35970, LOC_Os01g18030, LOC_Os02g09340, LOC_Os09g16920, LOC_Os05g06510, LOC_Os10g33810, LOC_Os12g24670, LOC_Os08g11560, LOC_Os04g49230, LOC_Os08g43680, LOC_Os04g14040, LOC_Os08g03350, LOC_Os02g09790, LOC_Os05g45270, LOC_Os03g26090, LOC_Os11g31010, LOC_Os03g07420, LOC_Os04g17430, LOC_Os06g28880, LOC_Os05g22910, LOC_Os01g43540,
LOC_Os10g39880, LOC_Os09g29170, LOC_Os04g53670, LOC_Os07g12550, LOC_Os10g42280, LOC_Os04g15970, LOC_Os04g52130, LOC_Os03g20120, LOC_Os01g66960, LOC_Os03g61360, LOC_Os05g36130, LOC_Os03g01470, LOC_Os08g02220, LOC_Os06g20730, LOC_Os10g30610, LOC_Os01g07560, LOC_Os03g50090, LOC_Os02g49160, LOC_Os02g53830, LOC_Os01g51390, LOC_Os01g72250, LOC_Os12g32980, PHT4;4, LOC_Os03g58160, LOC_Os04g37670,
LOC_Os04g31630, LOC_Os07g37540, LOC_Os03g04660, LOC_Os06g34940, LOC_Os08g28240, LOC_Os03g28940, LOC_Os05g04660, LOC_Os08g37444, LOC_Os02g09840, LOC_Os10g03030, LOC_Os05g51870, LOC_Os08g42450, LOC_Os10g33770, LOC_Os06g11370, LOC_Os06g18010, LOC_Os06g04950, LOC_Os02g17980, LOC_Os05g47590, LOC_Os08g38140, LOC_Os12g02070, LOC_Os09g11330, LOC_Os02g06605, LOC_Os12g02150, LOC_Os11g09780, LOC_Os03g32499,
LOC_Os03g41154, LOC_Os06g05470, LOC_Os03g15690, LOC_Os11g14390, LOC_Os02g28980, LOC_Os08g40480, LOC_Os10g35990, LOC_Os03g40560, LOC_Os12g37470, LOC_Os10g40520, LOC_Os04g16832, LOC_Os11g08220, LOC_Os01g14950, LOC_Os05g47980, LOC_Os05g13810, LOC_Os07g26330, LOC_Os08g38920, ChrSy.fgenesh.gene.67, LOC_Os05g07270, LOC_Os11g46250, LOC_Os06g18820, LOC_Os05g45810, LOC_Os03g42840, LOC_Os07g15610, LOC_Os05g40290,
LOC_Os02g27630, LOC_Os12g38310, LOC_Os05g31720, LOC_Os09g26870, LOC_Os10g32860, LOC_Os04g30450, LOC_Os04g59120, LOC_Os04g11520, LOC_Os10g36690, LOC_Os09g06410, LOC_Os05g48710, LOC_Os11g24620, LOC_Os04g20320, LOC_Os08g44510, LOC_Os06g40680, LOC_Os12g34870, LOC_Os02g04030, LOC_Os11g26130, LOC_Os12g43750, LOC_Os02g31080, LOC_Os09g09750, LOC_Os12g24500, LOC_Os01g52470, LOC_Os10g27250, LOC_Os03g01500,
LOC_Os01g08160, LOC_Os12g22970, LOC_Os09g10940, LOC_Os09g39720, LOC_Os08g02560, LOC_Os08g16340, LOC_Os02g38960, LOC_Os01g70080, LOC_Os05g22870, LOC_Os11g39990, LOC_Os11g13580, LOC_Os04g35210, LOC_Os06g06150, LOC_Os04g16880, LOC_Os05g09670, LOC_Os05g22820, LOC_Os09g26760, LOC_Os06g30894, LOC_Os01g65720, LOC_Os05g40620, LOC_Os09g12430, LOC_Os05g49530, LOC_Os09g36630, LOC_Os11g11370, LOC_Os08g01320,
LOC_Os12g10870, LOC_Os01g42620, LOC_Os11g32870, LOC_Os05g14380, LOC_Os02g42374, LOC_Os02g58350, LOC_Os10g35450, LOC_Os01g21400, LOC_Os11g38880, LOC_Os03g36270, LOC_Os07g41270, LOC_Os09g24650, LOC_Os12g19860, LOC_Os01g28980, LOC_Os09g32960, LOC_Os03g58810, LOC_Os10g08180, LOC_Os11g42710, LOC_Os12g25950, LOC_Os04g58910, LOC_Os03g57540, LOC_Os03g50270, LOC_Os04g30200, LOC_Os12g15090, LOC_Os03g15130,
LOC_Os04g58070, LOC_Os03g46390, LOC_Os07g07790, LOC_Os05g43490, LOC_Os06g34070, LOC_Os02g15840, LOC_Os08g42010, LOC_Os04g26400, LOC_Os06g49070, LOC_Os01g06130, LOC_Os06g33130, LOC_Os01g72960, LOC_Os07g02700, LOC_Os01g51470, LOC_Os04g57680, LOC_Os09g10300, LOC_Os07g22640, LOC_Os05g48416, LOC_Os02g54500, LOC_Os09g28730, LOC_Os04g25300, LOC_Os04g51792, LOC_Os03g08010, LOC_Os11g16330, LOC_Os10g31790,
LOC_Os08g42430, LOC_Os09g09720, LOC_Os11g23940, LOC_Os01g23680, LOC_Os02g09130, LOC_Os06g11135, LOC_Os11g42630, LOC_Os12g13410, LOC_Os05g05820, LOC_Os09g10350, LOC_Os03g13220, LOC_Os07g40220, LOC_Os04g56000, LOC_Os03g12815, LOC_Os04g36840, LOC_Os10g32550, LOC_Os11g32080, LOC_Os07g04190, LOC_Os06g24450, LOC_Os01g53310, LOC_Os06g37710, LOC_Os09g26620, LOC_Os11g06220, LOC_Os09g39810, LOC_Os06g41360,
ChrUn.fgenesh.gene.91, LOC_Os07g36600, LOC_Os11g07100, LOC_Os01g21850, LOC_Os09g36619, LOC_Os10g25810, LOC_Os06g50630, LOC_Os08g38050, LOC_Os04g54590, LOC_Os04g06000, LOC_Os08g03070, LOC_Os12g37630, LOC_Os01g36930, LOC_Os05g12360, LOC_Os01g71390, LOC_Os08g39830, LOC_Os02g54030, LOC_Os03g11370, LOC_Os01g26940, LOC_Os06g46410, LOC_Os09g06770, LOC_Os02g34150, LOC_Os06g40330, LOC_Os03g44630, LOC_Os05g43780,
LOC_Os11g43370, LOC_Os09g28920, LOC_Os12g10100, LOC_Os12g39710, LOC_Os05g09370, LOC_Os07g01990, LOC_Os02g20890, LOC_Os07g40940, LOC_Os03g11150, LOC_Os10g32900, LOC_Os01g51220, LOC_Os02g48840, LOC_Os07g07940, LOC_Os11g04954, LOC_Os01g73470, LOC_Os07g36950, LOC_Os01g47880, LOC_Os08g44790, LOC_Os12g23570, LOC_Os09g13450, LOC_Os03g07540, LOC_Os04g30130, LOC_Os02g57440, LOC_Os03g63930, LOC_Os10g40640,
LOC_Os03g43810, LOC_Os07g48620, LOC_Os07g16320, NAP1;2, LOC_Os03g57210, LOC_Os06g50250, LOC_Os02g58640, LOC_Os10g37630, LOC_Os12g38860, LOC_Os09g11170, LOC_Os05g40190, LOC_Os10g25140, LOC_Os03g51330, LOC_Os11g14120, LOC_Os11g25970, LOC_Os02g18940, LOC_Os01g40170, LOC_Os03g53910, LOC_Os09g35600, LOC_Os06g01350, LOC_Os10g26460, LOC_Os09g22210, LOC_Os03g37090, LOC_Os01g65380, LOC_Os08g18770,
LOC_Os01g70950, LOC_Os08g13500, LOC_Os04g52830, LOC_Os01g47256, LOC_Os02g33620, LOC_Os06g36500, LOC_Os06g01150, LOC_Os07g44140, LOC_Os01g60170, LOC_Os03g62030, LOC_Os02g18470, LOC_Os11g16480, LOC_Os12g39230, LOC_Os10g18364, LOC_Os01g71970, LOC_Os12g29840, LOC_Os01g69220, LOC_Os01g41910, LOC_Os12g34710, LOC_Os03g02450, LOC_Os01g24960, LOC_Os08g13630, LOC_Os01g74320, LOC_Os03g57760, LOC_Os02g20950,
LOC_Os05g14740, LOC_Os09g10149, LOC_Os02g28580, LOC_Os03g09260, LOC_Os02g09140, LOC_Os09g31370, LOC_Os07g13990, LOC_Os10g17580, LOC_Os01g73160, LOC_Os04g33740, LOC_Os01g59130, LOC_Os11g25454, LOC_Os02g58030, LOC_Os01g18120, LOC_Os12g06900, LOC_Os03g24520, LOC_Os02g04120, LOC_Os11g02300, LOC_Os01g50750, LOC_Os08g35910, LOC_Os09g31466, LOC_Os12g03400, LOC_Os05g50220, LOC_Os02g31940, LOC_Os03g59780,
LOC_Os01g33840, LOC_Os08g26470, LOC_Os11g45250, LOC_Os03g44020, LOC_Os11g02250, LOC_Os02g13020, LOC_Os01g06140, LOC_Os03g43990, LOC_Os06g01630, LOC_Os06g41950, LOC_Os01g42640, LOC_Os02g38940, LOC_Os06g14390, LOC_Os01g41190, LOC_Os11g02760, LOC_Os07g38100, LOC_Os12g29550, LOC_Os07g16520, LOC_Os12g16960, LOC_Os05g39030, LOC_Os01g55830, LOC_Os12g10810, LOC_Os04g44300, LOC_Os08g19070, LOC_Os05g07950,
LOC_Os01g61910, LOC_Os10g41920, LOC_Os10g33940, LOC_Os04g08060, LOC_Os01g54360, LOC_Os05g46950, LOC_Os12g03430, LOC_Os10g31120, LOC_Os12g17530, LOC_Os03g10570, LOC_Os01g60050, LOC_Os10g07200, LOC_Os11g46070, LOC_Os11g12160, LOC_Os01g23820, LOC_Os12g08725, LOC_Os06g08023, LOC_Os08g23990, LOC_Os07g25270, LOC_Os04g22950, LOC_Os02g36990, LOC_Os05g45770, LOC_Os08g06870, LOC_Os03g55510, LOC_Os11g13990,
LOC_Os11g32310, LOC_Os02g24642, LOC_Os04g50910, LOC_Os02g13070, LOC_Os01g16860, LOC_Os04g44160, LOC_Os08g01590, LOC_Os01g70440, LOC_Os02g13840, LOC_Os05g41230, LOC_Os11g29760, LOC_Os11g44520, LOC_Os05g12130, LOC_Os10g41030, LOC_Os10g02360, LOC_Os01g43070, LOC_Os05g14310, LOC_Os11g39430, LOC_Os12g19590, LOC_Os11g25600, LOC_Os01g11120, LOC_Os03g61829, LOC_Os12g10590, LOC_Os11g06990, LOC_Os01g25530,
LOC_Os12g16120, LOC_Os10g27430, LOC_Os08g15060, LOC_Os10g02380, LOC_Os01g43340, LOC_Os10g40090, LOC_Os07g46310, LOC_Os07g08240, LOC_Os05g51310, LOC_Os02g44235, LOC_Os08g32390, LOC_Os09g23595, ChrSy.fgenesh.gene.83, LOC_Os03g52310, LOC_Os07g17700, LOC_Os08g33940, LOC_Os07g30610, LOC_Os11g26340, LOC_Os03g53500, LOC_Os01g39870, LOC_Os10g05069, LOC_Os07g45010, LOC_Os04g16854, LOC_Os01g32330, LOC_Os11g01480,
LOC_Os05g40040, LOC_Os02g38710, LOC_Os07g09070, LOC_Os03g44740, LOC_Os01g24090, ChrSy.fgenesh.gene.85, LOC_Os02g03200, LOC_Os10g02600, LOC_Os12g22190, LOC_Os09g17770, LOC_Os07g29870, LOC_Os12g01230, LOC_Os02g09100, LOC_Os05g31990, LOC_Os04g31350, LOC_Os10g21244, LOC_Os06g11270, LOC_Os07g09630, LOC_Os10g17910, LOC_Os11g11210, LOC_Os10g41692, LOC_Os10g07430, LOC_Os05g06920, LOC_Os12g30630, LOC_Os01g17330,
LOC_Os05g02390, LOC_Os03g55890, LOC_Os07g12780, LOC_Os03g02650, LOC_Os04g09270, LOC_Os06g48320, LOC_Os02g18340, LOC_Os07g11120, LOC_Os01g41010, LOC_Os02g51130, LOC_Os10g30240, LOC_Os09g32760, LOC_Os07g04480, LOC_Os01g68700, LOC_Os01g41680, LOC_Os09g04160, LOC_Os09g18070, LOC_Os11g29780, LOC_Os09g31990, LOC_Os07g17890, LOC_Os05g39960, LOC_Os01g68890, LOC_Os08g31370, LOC_Os07g06770, LOC_Os01g38260,
LOC_Os08g12750, LOC_Os03g58630, LOC_Os12g16320, LOC_Os01g72440, LOC_Os11g47229, LOC_Os04g02570, LOC_Os05g03299, LOC_Os05g26680, LOC_Os12g32580, LOC_Os09g20000, LOC_Os09g39860, LOC_Os07g27690, LOC_Os11g41950, LOC_Os01g69950, LOC_Os07g31080, LOC_Os09g12230, LOC_Os03g41580, LOC_Os05g38910, LOC_Os01g15920, LOC_Os02g49080, LOC_Os06g17020, LOC_Os05g46530, LOC_Os05g13690, LOC_Os01g05830, LOC_Os05g09600,
LOC_Os11g32470, LOC_Os02g53340, LOC_Os05g37400, LOC_Os01g52490, LOC_Os11g39490, LOC_Os05g51830, LOC_Os01g05530, LOC_Os03g13530, LOC_Os05g31350, LOC_Os01g11620, LOC_Os05g01100, LOC_Os06g09430, LOC_Os02g10940, LOC_Os01g31320, LOC_Os11g29390, LOC_Os10g39110, LOC_Os03g17990, LOC_Os10g31940, LOC_Os02g10440, LOC_Os06g45500, LOC_Os06g17060, LOC_Os04g41890, LOC_Os02g07070, LOC_Os07g41920, LOC_Os02g05820,
LOC_Os11g23242, LOC_Os05g21100, LOC_Os08g21660, LOC_Os05g06750, LOC_Os11g04910, LOC_Os07g11230, LOC_Os12g06200, LOC_Os03g58980, LOC_Os02g32700, LOC_Os07g46270, LOC_Os12g06750, LOC_Os07g46820, LOC_Os02g33530, LOC_Os02g23910, LOC_Os07g49010, LOC_Os12g24230, LOC_Os12g23540, LOC_Os12g29580, LOC_Os06g24540, LOC_Os01g65510, LOC_Os01g54119, LOC_Os03g25110, LOC_Os11g03380, LOC_Os06g03020, LOC_Os12g03040,
LOC_Os02g50390, LOC_Os06g28420, LOC_Os08g08205, LOC_Os01g69900, LOC_Os05g44220, LOC_Os02g19440, LOC_Os11g01260, LOC_Os10g16530, LOC_Os11g14270, LOC_Os08g07120, LOC_Os03g21900, LOC_Os01g12940, LOC_Os12g35770, LOC_Os03g15940, LOC_Os03g47740, LOC_Os12g12370, LOC_Os04g52850, LOC_Os01g59900, LOC_Os07g25590, LOC_Os04g36820, LOC_Os04g53800, LOC_Os04g33460, LOC_Os03g04390, LOC_Os01g16360, LOC_Os01g48380,
LOC_Os07g44200, LOC_Os09g39930, LOC_Os01g41780, LOC_Os08g13180, LOC_Os08g26650, LOC_Os09g07300, LOC_Os04g03860, LOC_Os02g50830, LOC_Os08g32200, LOC_Os08g39380, LOC_Os01g43010, LOC_Os10g30150, LOC_Os01g37837, LOC_Os01g08470, LOC_Os10g04400, LOC_Os07g30160, LOC_Os11g35600, LOC_Os07g20210, LOC_Os02g26860, LOC_Os06g36710, LOC_Os08g18830, LOC_Os12g30540, LOC_Os11g29050, LOC_Os06g09698, LOC_Os05g46510,
LOC_Os05g37760, LOC_Os12g21490, LOC_Os08g25650, LOC_Os01g64140, LOC_Os08g19470, LOC_Os11g47494, LOC_Os06g39130, LOC_Os11g19480, LOC_Os08g21670, LOC_Os06g12876, LOC_Os11g28720, LOC_Os06g10780, LOC_Os10g37730, LOC_Os07g25330, LOC_Os05g01450, LOC_Os02g02890, LOC_Os12g14010, LOC_Os09g27890, LOC_Os03g52680, LOC_Os01g02930, LOC_Os03g50710, LOC_Os01g61930, LOC_Os01g14160, LOC_Os03g13720, LOC_Os07g09470,
LOC_Os01g19548, LOC_Os12g30140, LOC_Os11g14130, LOC_Os02g50780, LOC_Os01g72870, LOC_Os09g11230, LOC_Os09g22430, LOC_Os03g18340, LOC_Os01g25320, LOC_Os12g10200, LOC_Os03g44934, LOC_Os02g13190, LOC_Os03g24160, LOC_Os03g01660, LOC_Os04g46280, LOC_Os06g06280, LOC_Os11g40220, LOC_Os10g01610, LOC_Os02g01590, LOC_Os04g03690, LOC_Os01g54990, LOC_Os04g46560, LOC_Os08g44910, LOC_Os06g37000, LOC_Os03g42750,
LOC_Os03g30890, LOC_Os09g39180, LOC_Os12g06335, LOC_Os05g19954, LOC_Os06g33140, LOC_Os05g04480, LOC_Os07g23520, LOC_Os02g56840, LOC_Os02g19220, LOC_Os07g46060, LOC_Os11g31670, LOC_Os06g13480, LOC_Os09g23370, LOC_Os04g39680, LOC_Os03g62610, LOC_Os11g24840, LOC_Os05g49000, LOC_Os10g36870, LOC_Os07g15290, LOC_Os12g10120, LOC_Os08g03220, LOC_Os02g07160, LOC_Os07g42560, LOC_Os03g26620, LOC_Os09g02750,
LOC_Os01g69970, LOC_Os07g15990, LOC_Os03g24590, LOC_Os08g44640, LOC_Os11g31510, LOC_Os01g65520, LOC_Os09g38360, LOC_Os02g52410, LOC_Os08g06440, LOC_Os11g20790, LOC_Os05g43174, LOC_Os08g35860, LOC_Os01g07130, LOC_Os07g01550, LOC_Os08g31140, LOC_Os05g48430, LOC_Os11g03900, LOC_Os04g44150, LOC_Os12g26740, LOC_Os04g30660, LOC_Os02g16010, LOC_Os01g56810, LOC_Os02g21670, LOC_Os07g30820, LOC_Os06g15220,
LOC_Os09g24390, LOC_Os01g52250, LOC_Os04g53000, LOC_Os08g33950, LOC_Os10g19880, LOC_Os10g03240, LOC_Os07g17810, LOC_Os07g40080, LOC_Os03g19340, LOC_Os06g41670, LOC_Os08g43880, LOC_Os06g38210, LOC_Os01g60410, LOC_Os04g31050, LOC_Os05g02150, LOC_Os08g13400, LOC_Os02g15030, LOC_Os01g70670, LOC_Os04g14780, LOC_Os02g06160, LOC_Os10g22869, LOC_Os05g09736, LOC_Os07g01030, LOC_Os03g52840, LOC_Os01g01870,
LOC_Os06g40940, LOC_Os03g63554, LOC_Os08g34750, LOC_Os08g03290, LOC_Os10g33690, LOC_Os06g04990, LOC_Os04g33240, LOC_Os07g02000, LOC_Os02g20700, LOC_Os02g56270, LOC_Os09g20940, LOC_Os10g29900, LOC_Os02g35140, LOC_Os04g13540, LOC_Os12g08220, LOC_Os06g20410, LOC_Os07g46080, LOC_Os05g36070, LOC_Os06g31940, LOC_Os07g03730, LOC_Os01g39840, LOC_Os06g10440, LOC_Os03g12250, LOC_Os01g73630, LOC_Os09g37760,
LOC_Os10g02260, LOC_Os07g42200, LOC_Os01g52970, LOC_Os01g53460, LOC_Os01g71106, LOC_Os01g45910, LOC_Os10g38030, LOC_Os01g38620, LOC_Os05g24530, LOC_Os08g32570, LOC_Os03g24530, LOC_Os11g11350, LOC_Os01g16940, LOC_Os11g22020, LOC_Os07g38120, LOC_Os02g57650, LOC_Os01g48750, LOC_Os10g35710, LOC_Os08g08340, LOC_Os01g18860, LOC_Os11g31750, LOC_Os08g04770, LOC_Os01g31110, LOC_Os10g20190, LOC_Os06g23360,
LOC_Os04g10550, LOC_Os03g57910, LOC_Os01g09280, LOC_Os06g34710, LOC_Os05g51754, LOC_Os11g17100, LOC_Os02g29120, LOC_Os12g41060, LOC_Os09g29360, LOC_Os09g13630, LOC_Os02g20690, LOC_Os02g50810, LOC_Os11g25160, LOC_Os11g44760, LOC_Os07g02780, LOC_Os01g49010, LOC_Os11g02100, LOC_Os05g33730, LOC_Os09g38670, LOC_Os04g30520, LOC_Os10g10960, LOC_Os02g43530, LOC_Os07g41090, LOC_Os12g07570, LOC_Os12g24770,
LOC_Os08g06730, LOC_Os12g02530, LOC_Os07g29820, LOC_Os10g39540, LOC_Os01g23890, LOC_Os03g62850, LOC_Os10g05170, LOC_Os05g39870, LOC_Os02g38250, LOC_Os07g35630, LOC_Os02g49750, LOC_Os04g55640, LOC_Os03g61500, LOC_Os08g06940, LOC_Os08g43000, LOC_Os06g50040, LOC_Os04g08510, LOC_Os10g42790, LOC_Os05g50460, LOC_Os02g54840, LOC_Os10g39150, LOC_Os09g01440, LOC_Os05g46560, LOC_Os05g44080, LOC_Os04g49550,
LOC_Os04g47040, LOC_Os01g70310, LOC_Os07g45780, LOC_Os03g63020, LOC_Os01g06600, LOC_Os06g23030, LOC_Os05g31920, LOC_Os01g53450, LOC_Os11g01280, LOC_Os09g24810, LOC_Os06g04790, LOC_Os11g02620, LOC_Os03g06630, LOC_Os02g37610, LOC_Os05g14590, LOC_Os09g31462, LOC_Os05g32170, LOC_Os11g08170, LOC_Os01g68750, LOC_Os01g36240, LOC_Os01g28550, LOC_Os10g11090, LOC_Os10g34890, LOC_Os07g29100, LOC_Os12g05260,
LOC_Os02g14760, LOC_Os06g29060, LOC_Os02g18750, LOC_Os07g23290, LOC_Os06g37080, LOC_Os04g48130, LOC_Os11g12050, LOC_Os09g04540, LOC_Os08g18800, LOC_Os02g10320, LOC_Os02g34640, LOC_Os10g03700, LOC_Os05g38560, LOC_Os05g43140, LOC_Os01g70770, LOC_Os02g43150, LOC_Os02g26190, LOC_Os09g39980, LOC_Os05g45050, LOC_Os08g17950, LOC_Os07g19030, LOC_Os01g45750, LOC_Os07g25540, LOC_Os12g26590, LOC_Os11g18990,
LOC_Os12g03350, LOC_Os06g12840, LOC_Os06g23590, LOC_Os01g60110, LOC_Os01g42090, LOC_Os02g04010, LOC_Os01g40420, LOC_Os03g21600, LOC_Os12g37320, LOC_Os05g47720, LOC_Os05g33190, LOC_Os12g32940, LOC_Os06g34700, LOC_Os07g03260, LOC_Os02g52190, LOC_Os02g29450, LOC_Os01g47470, LOC_Os09g08000, LOC_Os02g13550, LOC_Os05g01520, LOC_Os11g34690, LOC_Os03g50970
